# Cagra.6594s0010 targets

Organism: Capsella grandiflora
Source: PlantRegMap
Method: promoter motif matches that lie in conserved elements or pass the FunTFBS conservation filter

Targets with a functional binding site (FunTFBS) (3):
Cagra.1097s0011, Cagra.3373s0030, Cagra.5414s0046

Targets with a motif in a conserved element (25):
Cagra.3138s0013, Cagra.1725s0128, Cagra.5641s0062, Cagra.1361s0063, Cagra.6011s0020, Cagra.0824s0024, Cagra.1884s0010, Cagra.1202s0007, Cagra.0846s0002, Cagra.0906s0019, Cagra.3517s0054, Cagra.2350s0010, Cagra.3598s0007, Cagra.2471s0053, Cagra.1361s0064, Cagra.1742s0037, Cagra.1696s0004, Cagra.2026s0004, Cagra.0216s0045, Cagra.0277s0018, Cagra.0248s0018, Cagra.1725s0129, Cagra.0568s0092, Cagra.10445s0003, Cagra.0483s0050
